Organism: Ostreococcus lucimarinus
Source: MapMan bin assignment (Mercator4 X4, Ensembl Plants 39)

Genes assigned to this bin (2):
- OSTLU_13214 (predicted protein)
- OSTLU_29682 (predicted protein)

MapMan bin: Lipid metabolism > fatty acid synthesis > fatty acid desaturation and elongation > fatty acid elongation > fatty acid elongation complex > HCD 3-hydroxyacyl-CoA dehydratase
Identifier: 5.1.9.4.1.3
Parent bin: Lipid metabolism > fatty acid synthesis > fatty acid desaturation and elongation > fatty acid elongation > fatty acid elongation complex
